Galactose metabolism in Carassius auratus

Class: Carbohydrate metabolism. Proteins placed by automatic annotation (unreviewed entries).

Member: aldose 1-epimerase (EC 5.1.3.3). Genes: galm (A0A6P6LA29)
  alpha-D-glucose = beta-D-glucose [RHEA:10264]
  alpha-D-galactose = beta-D-galactose [RHEA:28675]
Member: UDP-glucose--hexose-1-phosphate uridylyltransferase (EC 2.7.7.12). Genes: LOC113078861 (A0A6P6NEH4), galt (A0A6P6Q6T5)
  alpha-D-galactose 1-phosphate + UDP-alpha-D-glucose = alpha-D-glucose 1-phosphate + UDP-alpha-D-galactose [RHEA:13989]
Member: UDP-glucose 4-epimerase (EC 5.1.3.2); UDP-N-acetylglucosamine 4-epimerase (EC 5.1.3.7). Genes: LOC113095754 (A0A6P6P7B9), LOC113117576 (A0A6P6R9L3)
  UDP-alpha-D-glucose = UDP-alpha-D-galactose [RHEA:22168]
  UDP-N-acetyl-alpha-D-glucosamine = UDP-N-acetyl-alpha-D-galactosamine [RHEA:20517]
